Dimethylallyl diphosphate biosynthesis in Nitrosopumilus cobalaminigenes

Class: Isoprenoid biosynthesis. Proteins placed by automatic annotation (unreviewed entries).

Other members. Genes: C5F47_01675 (A0A7D5R6U7)
